Organism: Ananas comosus
Source: MapMan bin assignment (PLAZA 5.0)

Genes assigned to this bin (2):
- Aco000857
- Aco011516

MapMan bin: Carbohydrate metabolism > oligosaccharide metabolism > galactinol-sucrose galactosyltransferase
Identifier: 3.4.5
Parent bin: Carbohydrate metabolism > oligosaccharide metabolism
